Urea degradation in Fusarium subglutinans

Class: Nitrogen metabolism. Proteins placed by automatic annotation (unreviewed entries).

Sub-pathway: CO(2) and NH(3) from urea (urease route)
Step 1 of 1: urease (EC 3.5.1.5). Genes: FSUBG_5513 (A0A8H5V337)
  urea + 2 H2O + H(+) = hydrogencarbonate + 2 NH4(+) [RHEA:20557]
